Homocysteine biosynthesis

Organism: Humulus lupulus var. lupulus
Source: Plant Reactome R-HLP-1119450; GO: obsolete homocysteine biosynthetic process (GO:0071268)

Inferred computationally, by protein orthology, from the curated rice pathway; names of forms and residue numbers follow that pathway's proteins.

Parent pathway: Amino acid biosynthesis

Steps:

1. Homoserine O-acetyltransferase
Equation: homoserine + Ac-CoA → O-acetyl-L-homoserine + CoA-SH
Compartment: cytosol
Enzyme or catalyst: homoserine O-acetyltransferase, homoserine O-acetyltransferase activity (EC 2.3.1.31)
Where:
  homoserine = L-homoserine
  Ac-CoA = acetyl-CoA(4-)
  CoA-SH = coenzyme A(4-)
  homoserine O-acetyltransferase = any of HUMLU_pri_000199F.g46.t1, Homologues of hydrolase (LOC_OS01G44960.1)
  Homologues of hydrolase (LOC_OS01G44960.1) = any of HUMLU_pri_000798F.g12.t1, HUMLU_pri_004689F.g17.t1

Participating genes (3): HUMLU_pri_000199F.g46.t1, HUMLU_pri_000798F.g12.t1, HUMLU_pri_004689F.g17.t1